L-serine biosynthesis in Wohlfahrtiimonas chitiniclastica SH04

Class: Amino-acid biosynthesis. Proteins placed by automatic annotation (unreviewed entries).

Sub-pathway: L-serine from 3-phospho-D-glycerate
Step 2 of 3: phosphoserine transaminase (EC 2.6.1.52). Genes: serC (F387_00070, L8XXB3)
  O-phospho-L-serine + 2-oxoglutarate = 3-phosphooxypyruvate + L-glutamate [RHEA:14329]
  4-(phosphooxy)-L-threonine + 2-oxoglutarate = (R)-3-hydroxy-2-oxo-4-phosphooxybutanoate + L-glutamate [RHEA:16573]
